Organism: Zestomonas carbonaria. Proteins placed by automatic annotation (unreviewed entries).

Sub-pathway: betaine from betaine aldehyde
Step 1 of 1: betaine-aldehyde dehydrogenase (EC 1.2.1.8); choline dehydrogenase (EC 1.1.99.1). Genes: betA (PSEWESI4_04382, A0A7U7IBA8)
  betaine aldehyde + NAD(+) + H2O = glycine betaine + NADH + 2 H(+) [RHEA:15305]
  choline + A = betaine aldehyde + AH2 [RHEA:17433]
Step 1 of 1: betaine-aldehyde dehydrogenase (EC 1.2.1.8). Genes: betB_3 (PSEWESI4_04383, A0A7U7IC86)
  betaine aldehyde + NAD(+) + H2O = glycine betaine + NADH + 2 H(+) [RHEA:15305]
  betaine aldehyde + NADP(+) + H2O = glycine betaine + NADPH + 2 H(+) [RHEA:30067]

Not placed at a step:
Other members. Genes: betI (PSEWESI4_04385, A0A7U7ERX2)

Pathway: betaine biosynthesis via choline pathway (amine and polyamine biosynthesis) in Zestomonas carbonaria.
